A KEGG organism pathway
Organism: Symbiobacterium thermophilum (Prokaryotes > Bacteria > Clostridia > Symbiobacterium)
Genes are placed on KEGG's reference pathway by orthology. The organism may not use every step.

## Reaction sequence 1 (genes listed for only part of it)
(1) D-Glucose 1-phosphate => dTDP-glucose. dTTP + D-Glucose 1-phosphate <=> Diphosphate + dTDP-glucose (R02328, EC 2.7.7.24). Catalysed by glucose-1-phosphate thymidylyltransferase: STH777.
(2) dTDP-glucose => dTDP-4-oxo-6-deoxy-D-glucose. dTDP-glucose <=> dTDP-4-oxo-6-deoxy-D-glucose + H2O (R06513, EC 4.2.1.46). Catalysed by dTDP-glucose 4,6-dehydratase: STH1369.
(3) dTDP-4-oxo-6-deoxy-D-glucose => dTDP-4-dehydro-beta-L-rhamnose. Reaction R06514. No gene is listed for this step.
(4) dTDP-4-dehydro-beta-L-rhamnose => dTDP-L-rhamnose. Reaction R02777. No gene is listed for this step.

Name of this pathway: Polyketide sugar unit biosynthesis - Symbiobacterium thermophilum
KEGG pathway sth00523
Class: Metabolism > Metabolism of terpenoids and polyketides
